Organism: Zunongwangia mangrovi. Proteins placed by automatic annotation (unreviewed entries).

Sub-pathway: XMP from IMP
Step 1 of 1: IMP dehydrogenase (EC 1.1.1.205). Genes: guaB (SAMN04487907_10668, A0A1I1KLP0)
  IMP + NAD(+) + H2O = XMP + NADH + H(+) [RHEA:11708]

Pathway: XMP biosynthesis via de novo pathway (purine metabolism) in Zunongwangia mangrovi.
